# Methane metabolism - Treponema rectale
KEGG pathway trc00680
Organism: Treponema rectale (Prokaryotes > Bacteria > Spirochaetota > Treponema)
Projected from a reference pathway through KEGG orthologs, so not all of it need apply to this organism.
Class: Metabolism > Energy metabolism

Methane is metabolized principally by methanotrophs and methanogens in the global carbon cycle. Methanotrophs consume methane as the only source of carbon, while methanogens produce methane as a metabolic byproduct. Methylotrophs, which are microorganisms that can obtain energy for growth by oxidizing one-carbon compounds, such as methanol and methane, are situated between methanotrophs and methanogens. Methanogens can obtain energy for growth by converting a limited number of substrates to methane under anaerobic conditions. Three types of methanogenic pathways are known: CO2 to methane, methanol to methane, and acetate to methane. Methanogens use 2-mercaptoethanesulfonate (CoM; coenzyme M) as the terminal methyl carrier in methanogenesis and have four enzymes for CoM biosynthesis. Coenzyme B-Coenzyme M heterodisulfide reductase (Hdr), requiring for the final reaction steps of methanogenic pathway, is divided into two types: cytoplasmic HdrABC in most methanogens and membrane-bound HdrED in Methanosarcina species. In methanotrophs and methyltrophs methane is oxidized to form formaldehyde, which is at the diverging point for further oxidation to CO2 for energy source and assimilation for biosynthesis. There are three pathways that convert formaldehyde to C2 or C3 compounds: serine pathway, ribulose monophosphate pathway, and xylulose monophosphate pathway. The first two pathways are found in prokaryotes and the third is found in yeast. As a special case of methylotrophs, various amines can be used as carbon sources in trimethylamine metabolism.

Serine biosynthesis, glycerate-3P => serine (module M00020, complete in this genome):
Step 1: 3-Phospho-D-glycerate => 3-Phosphonooxypyruvate. 3-Phospho-D-glycerate + NAD+ <=> 3-Phosphonooxypyruvate + NADH + H+ (R01513, EC 1.1.1.95). Catalysed by D-3-phosphoglycerate dehydrogenase / 2-oxoglutarate reductase: DYE49_10460.
Step 2: 3-Phosphonooxypyruvate => O-Phospho-L-serine. O-Phospho-L-serine + 2-Oxoglutarate <=> 3-Phosphonooxypyruvate + L-Glutamate (R04173, EC 2.6.1.52). Catalysed by phosphoserine aminotransferase: DYE49_10455.
Step 3: O-Phospho-L-serine => L-Serine. O-Phospho-L-serine + H2O <=> L-Serine + Orthophosphate (R00582, EC 3.1.3.3). Catalysed by phosphoserine / homoserine phosphotransferase: DYE49_08895.

Formaldehyde assimilation, ribulose monophosphate pathway (module M00345, partly present):
Step 1: D-Ribulose 5-phosphate + Formaldehyde => D-arabino-Hex-3-ulose 6-phosphate. Reaction R05338. No gene is listed for this step.
Step 2: D-arabino-Hex-3-ulose 6-phosphate => D-Fructose 6-phosphate. Reaction R05339. No gene is listed for this step.
Step 3: D-Fructose 6-phosphate => D-Fructose 1,6-bisphosphate. ATP + D-Fructose 6-phosphate <=> ADP + D-Fructose 1,6-bisphosphate (R00756, EC 2.7.1.11). Catalysed by 6-phosphofructokinase 1: DYE49_10870; ATP-dependent phosphofructokinase / diphosphate-dependent phosphofructokinase: DYE49_08360.
Step 4: D-Fructose 1,6-bisphosphate <=> D-Glyceraldehyde 3-phosphate. D-Fructose 1,6-bisphosphate <=> Glycerone phosphate + D-Glyceraldehyde 3-phosphate (R01068, EC 4.1.2.13). Catalysed by fructose-bisphosphate aldolase, class II: fba (DYE49_03195), DYE49_07485.

Further reactions:
Glycine => L-Serine. 5,10-Methylenetetrahydrofolate + Glycine + H2O <=> Tetrahydrofolate + L-Serine (R00945, EC 2.1.2.1). Catalysed by glycine hydroxymethyltransferase: DYE49_07345.
Hydroxypyruvate => D-Glycerate. D-Glycerate + NAD+ <=> Hydroxypyruvate + NADH + H+ (R01388, EC 1.1.1.29). Catalysed by glycerate dehydrogenase: DYE49_05420.
2-Phospho-D-glycerate <=> Phosphoenolpyruvate. 2-Phospho-D-glycerate <=> Phosphoenolpyruvate + H2O (R00658, EC 4.2.1.11). Catalysed by enolase 1/2/3: DYE49_06245.
Coenzyme M 7-mercaptoheptanoylthreonine-phosphate heterodisulfide => Coenzyme B + Coenzyme M. Coenzyme B + Coenzyme M + 2 Oxidized ferredoxin <=> Coenzyme M 7-mercaptoheptanoylthreonine-phosphate heterodisulfide + 2 Reduced ferredoxin + 2 H+ (R11931, EC 1.8.7.3). Catalysed by heterodisulfide reductase subunit A2: DYE49_06645; heterodisulfide reductase subunit B2: DYE49_06635; heterodisulfide reductase subunit C2: DYE49_06640.
Coenzyme M 7-mercaptoheptanoylthreonine-phosphate heterodisulfide => Coenzyme B + Coenzyme M. Coenzyme B + Coenzyme M + 2 Coenzyme F420 + 2 Reduced ferredoxin + 2 H+ <=> Coenzyme M 7-mercaptoheptanoylthreonine-phosphate heterodisulfide + 2 Reduced coenzyme F420 + 2 Oxidized ferredoxin (R11928, EC 1.8.98.4). Catalysed by heterodisulfide reductase subunit A2: DYE49_06645; heterodisulfide reductase subunit B2: DYE49_06635; heterodisulfide reductase subunit C2: DYE49_06640.
Coenzyme M 7-mercaptoheptanoylthreonine-phosphate heterodisulfide => Coenzyme B + Coenzyme M. Coenzyme B + Coenzyme M + 2 Reduced ferredoxin + 2 H+ <=> Coenzyme M 7-mercaptoheptanoylthreonine-phosphate heterodisulfide + 2 Oxidized ferredoxin + 2 Hydrogen (R11943, EC 1.8.98.5). Catalysed by heterodisulfide reductase subunit A2: DYE49_06645; heterodisulfide reductase subunit B2: DYE49_06635; heterodisulfide reductase subunit C2: DYE49_06640; F420-non-reducing hydrogenase iron-sulfur subunit: DYE49_06650.
Coenzyme M 7-mercaptoheptanoylthreonine-phosphate heterodisulfide => Coenzyme B + Coenzyme M. Coenzyme B + Coenzyme M + 2 Reduced ferredoxin + 2 CO2 + 2 H+ <=> Coenzyme M 7-mercaptoheptanoylthreonine-phosphate heterodisulfide + 2 Oxidized ferredoxin + 2 Formate (R11944, EC 1.8.98.6). Catalysed by heterodisulfide reductase subunit A2: DYE49_06645; heterodisulfide reductase subunit B2: DYE49_06635; heterodisulfide reductase subunit C2: DYE49_06640; F420-non-reducing hydrogenase iron-sulfur subunit: DYE49_06650.
Acetate <=> Acetyl phosphate. ATP + Acetate <=> ADP + Acetyl phosphate (R00315, EC 2.7.2.1). Catalysed by acetate kinase: DYE49_01250, DYE49_10960.
Acetyl phosphate <=> Acetyl-CoA. Acetyl-CoA + Orthophosphate <=> CoA + Acetyl phosphate (R00230, EC 2.3.1.8). Catalysed by phosphate acetyltransferase: pta (DYE49_00340), pta (DYE49_08625).
D-Fructose 1,6-bisphosphate => D-Fructose 6-phosphate. D-Fructose 1,6-bisphosphate + H2O <=> D-Fructose 6-phosphate + Orthophosphate (R00762, EC 3.1.3.11). Catalysed by fructose-1,6-bisphosphatase III: DYE49_02120.
L-Serine => 5,10-Methylenetetrahydromethanopterin. L-Serine + 5,6,7,8-Tetrahydromethanopterin <=> 5,10-Methylenetetrahydromethanopterin + Glycine + H2O (R09099, EC 2.1.2.1). Catalysed by glycine hydroxymethyltransferase: DYE49_07345.
2-Phospho-D-glycerate <=> 3-Phospho-D-glycerate (R01518, EC 5.4.2.11). Catalysed by 2,3-bisphosphoglycerate-dependent phosphoglycerate mutase: DYE49_03125.

Modules complete in this genome:
Serine biosynthesis, glycerate-3P => serine (M00020)
